Organism: Marinilactibacillus 15R, genome GCF_001895285.1 (Bacilli); 11 of 12 orthologous groups of one pathway present.

- ArgA, N-acetylglutamate synthase (COG1246; EC 2.3.1.1): BKP56_RS02245 (WP_083540442.1, 187 aa), BKP56_RS04210 (WP_072693850.1, 160 aa)
- ArgJ, Glutamate N-acetyltransferase (ornithine transacetylase) (COG1364; EC 2.3.1.1;EC 2.3.1.35): BKP56_RS00265 (WP_072693110.1, 416 aa)
- ArgB, N-acetylglutamate kinase (COG0548; EC 2.7.2.8): BKP56_RS00260 (WP_072693109.1, 285 aa)
- ArgC, N-acetyl-gamma-glutamylphosphate reductase (COG0002; EC 1.2.1.38): BKP56_RS00270 (WP_072693111.1, 346 aa)
- ArgD, Acetylornithine aminotransferase (COG4992; EC 2.6.1.11;EC 2.6.1.17): BKP56_RS00255 (WP_072693107.1, 393 aa)
- ArgE, Acetylornithine deacetylase (COG0624; EC 3.5.1.16): BKP56_RS01045 (WP_072693337.1, 382 aa), BKP56_RS02320 (WP_072693536.1, 447 aa), BKP56_RS02510 (WP_198033974.1, 457 aa), BKP56_RS04945 (WP_072694048.1, 433 aa), BKP56_RS12070 (WP_072695382.1, 469 aa), BKP56_RS13400 (WP_072695809.1, 454 aa), BKP56_RS13405 (WP_072695811.1, 455 aa)
- CarA, Carbamoylphosphate synthase small subunit (COG0505; EC 6.3.5.5): BKP56_RS08275 (WP_072694626.1, 363 aa)
- CarB, Carbamoylphosphate synthase large subunit (COG0458; EC 6.3.5.5): BKP56_RS08280 (WP_072694627.1, 1060 aa)
- ArgF, Ornithine carbamoyltransferase (COG0078; EC 2.1.3.3): BKP56_RS00250 (WP_072693106.1, 310 aa)
- ArgG, Argininosuccinate synthase (COG0137; EC 6.3.4.5): BKP56_RS00275 (WP_072693113.1, 423 aa)
- ArgH, Argininosuccinate lyase (COG0165; EC 4.3.2.1): BKP56_RS00245 (WP_198034008.1, 461 aa)
Not found in this genome: ArgD (COG0160)

Pathway or system: Arginine biosynthesis.
